# Pinene, camphor and geraniol degradation - Pseudomonas atacamensis
KEGG pathway pata00907
Organism: Pseudomonas atacamensis (Prokaryotes > Bacteria > other Gammaproteobacteria > Pseudomonas)
Genes are placed on KEGG's reference pathway by orthology. The organism may not use every step.
Only part of this genome's gene assignments is listed here.
Class: Metabolism > Metabolism of terpenoids and polyketides

[Reactions]
Geranoyl-CoA => 3-(4-Methylpent-3-en-1-yl)pent-2-enedioyl-CoA. ATP + Geranoyl-CoA + HCO3- <=> ADP + Orthophosphate + 3-(4-Methylpent-3-en-1-yl)pent-2-enedioyl-CoA (R03494, EC 6.4.1.5). Catalysed by geranyl-CoA carboxylase alpha subunit: JWU58_09105; geranyl-CoA carboxylase beta subunit: atuC (JWU58_09120).
3-(4-Methylpent-3-en-1-yl)pent-2-enedioyl-CoA => 3-Hydroxy-3-(4-methylpent-3-en-1-yl)glutaryl-CoA. 3-Hydroxy-3-(4-methylpent-3-en-1-yl)glutaryl-CoA <=> 3-(4-Methylpent-3-en-1-yl)pent-2-enedioyl-CoA + H2O (R03493, EC 4.2.1.57). Catalysed by isohexenylglutaconyl-CoA hydratase: JWU58_09110.
3-Hydroxy-3-(4-methylpent-3-en-1-yl)glutaryl-CoA => 7-Methyl-3-oxo-6-octenoyl-CoA. 3-Hydroxy-3-(4-methylpent-3-en-1-yl)glutaryl-CoA <=> 7-Methyl-3-oxo-6-octenoyl-CoA + Acetate (R08090, EC 4.1.3.4). Catalysed by hydroxymethylglutaryl-CoA lyase: JWU58_10450.
7-Methyl-3-oxo-6-octenoyl-CoA => 5-Methylhex-4-enoyl-CoA. 7-Methyl-3-oxo-6-octenoyl-CoA + CoA <=> 5-Methylhex-4-enoyl-CoA + Acetyl-CoA (R08091, EC 2.3.1.16). Catalysed by acetyl-CoA acyltransferase: fadA (JWU58_09420).
(2E)-5-Methylhexa-2,4-dienoyl-CoA => 3-Hydroxy-5-methylhex-4-enoyl-CoA. (2E)-5-Methylhexa-2,4-dienoyl-CoA + H2O <=> 3-Hydroxy-5-methylhex-4-enoyl-CoA (R08093, EC 4.2.1.17). Catalysed by enoyl-CoA hydratase: JWU58_13655; 3-hydroxyacyl-CoA dehydrogenase / enoyl-CoA hydratase / 3-hydroxybutyryl-CoA epimerase: JWU58_18700; 3-hydroxyacyl-CoA dehydrogenase / enoyl-CoA hydratase / 3-hydroxybutyryl-CoA epimerase / enoyl-CoA isomerase: fadB (JWU58_09415).
3-Hydroxy-5-methylhex-4-enoyl-CoA => 5-Methyl-3-oxo-4-hexenoyl-CoA. 3-Hydroxy-5-methylhex-4-enoyl-CoA + NAD+ <=> 5-Methyl-3-oxo-4-hexenoyl-CoA + NADH + H+ (R08094, EC 1.1.1.35). Catalysed by 3-hydroxyacyl-CoA dehydrogenase / enoyl-CoA hydratase / 3-hydroxybutyryl-CoA epimerase: JWU58_18700; 3-hydroxyacyl-CoA dehydrogenase / enoyl-CoA hydratase / 3-hydroxybutyryl-CoA epimerase / enoyl-CoA isomerase: fadB.
5-Methyl-3-oxo-4-hexenoyl-CoA => 3-Methylcrotonyl-CoA. 5-Methyl-3-oxo-4-hexenoyl-CoA + CoA <=> 3-Methylcrotonyl-CoA + Acetyl-CoA (R08095, EC 2.3.1.16). Catalysed by acetyl-CoA acyltransferase: fadA.
cis-2-Methyl-5-isopropylhexa-2,5-dienoyl-CoA => 3-Hydroxy-2,6-dimethyl-5-methylene-heptanoyl-CoA. cis-2-Methyl-5-isopropylhexa-2,5-dienoyl-CoA + H2O <=> 3-Hydroxy-2,6-dimethyl-5-methylene-heptanoyl-CoA (R06411, EC 4.2.1.17). Catalysed by enoyl-CoA hydratase: JWU58_13655; 3-hydroxyacyl-CoA dehydrogenase / enoyl-CoA hydratase / 3-hydroxybutyryl-CoA epimerase: JWU58_18700; 3-hydroxyacyl-CoA dehydrogenase / enoyl-CoA hydratase / 3-hydroxybutyryl-CoA epimerase / enoyl-CoA isomerase: fadB.
trans-2-Methyl-5-isopropylhexa-2,5-dienoyl-CoA => 3-Hydroxy-2,6-dimethyl-5-methylene-heptanoyl-CoA. trans-2-Methyl-5-isopropylhexa-2,5-dienoyl-CoA + H2O <=> 3-Hydroxy-2,6-dimethyl-5-methylene-heptanoyl-CoA (R06412, EC 4.2.1.17). Catalysed by enoyl-CoA hydratase: JWU58_13655; 3-hydroxyacyl-CoA dehydrogenase / enoyl-CoA hydratase / 3-hydroxybutyryl-CoA epimerase: JWU58_18700; 3-hydroxyacyl-CoA dehydrogenase / enoyl-CoA hydratase / 3-hydroxybutyryl-CoA epimerase / enoyl-CoA isomerase: fadB.
Citronellyl-CoA => Geranoyl-CoA. Citronellyl-CoA + Acceptor <=> Geranoyl-CoA + Reduced acceptor (R08089, EC 1.3.99.-). Catalysed by citronellyl-CoA dehydrogenase: atuD (JWU58_09115).
